One subsystem of EMBL GEMs Methylophaga thiooxydans DMS010, a genome-scale metabolic model of Methylophaga thiooxydans DMS010: 19 reactions and 19 genes.
The model file names no subsystems; reactions are grouped by the subsystem or pathway that their identifiers have in BiGG, VMH, KEGG or MetaCyc, so a group may be only a fragment of its pathway.

- D-Erythrose 4-phosphate + H2O + Phosphoenolpyruvate → 2-Dehydro-3-deoxy-D-arabino-heptonate 7-phosphate + Phosphate in the cytosol. 3-deoxy-D-arabino-heptulosonate 7-phosphate synthetase (EC 2.5.1.54), encoded by WP_008291562.1.
- 2-Dehydro-3-deoxy-D-arabino-heptonate 7-phosphate → 3-Dehydroquinate + Phosphate in the cytosol. 3-dehydroquinate synthase (EC 4.2.3.4), encoded by WP_008290485.1.
- 3-Dehydroquinate → 3-Dehydroshikimate + H2O in the cytosol. 3-dehydroquinate dehydratase, irreversible (EC 4.2.1.10), encoded by WP_008290427.1.
- 3-Dehydroshikimate + H+ + NADPH ⇌ NADP+ + Shikimate in the cytosol. Shikimate dehydrogenase (EC 1.1.1.282), encoded by WP_008291529.1.
- ATP + Shikimate → ADP + H+ + Shikimate 5-phosphate in the cytosol. Shikimate kinase (EC 2.7.1.71), encoded by WP_081443590.1.
- Phosphoenolpyruvate + Shikimate 5-phosphate ⇌ 5-O-(1-Carboxyvinyl)-3-phosphoshikimate + Phosphate in the cytosol. 3-phosphoshikimate 1-carboxyvinyltransferase (EC 2.5.1.19), encoded by WP_008290858.1.
- 5-O-(1-Carboxyvinyl)-3-phosphoshikimate → Chorismate + Phosphate in the cytosol. Chorismate synthase (EC 4.2.3.5), encoded by WP_043887852.1.
- Chorismate + L-Glutamine → Anthranilate + L-Glutamate + H+ + Pyruvate in the cytosol. Anthranilate synthase (EC 4.1.3.27), encoded by WP_008289960.1 and WP_008290019.1.
- Anthranilate + 5-Phospho-alpha-D-ribose 1-diphosphate → Diphosphate + N-(5-Phospho-D-ribosyl)anthranilate in the cytosol. Anthranilate phosphoribosyltransferase (EC 2.4.2.18), encoded by WP_008290070.1.
- N-(5-Phospho-D-ribosyl)anthranilate → 1-(2-Carboxyphenylamino)-1-deoxy-D-ribulose 5-phosphate in the cytosol. Phosphoribosylanthranilate isomerase (irreversible) (EC 5.3.1.24), encoded by WP_008291853.1.
- 1-(2-Carboxyphenylamino)-1-deoxy-D-ribulose 5-phosphate + H+ → C'-(3-Indolyl)-glycerol 3-phosphate + CO2 + H2O in the cytosol. Indole-3-glycerol-phosphate synthase (EC 4.1.1.48), encoded by WP_008290042.1.
- C'-(3-Indolyl)-glycerol 3-phosphate + L-Serine → Glyceraldehyde 3-phosphate + H2O + L-Tryptophan in the cytosol. Tryptophan synthase (indoleglycerol phosphate) (EC 4.2.1.20), encoded by WP_008291849.1 and WP_008291852.1.
- C'-(3-Indolyl)-glycerol 3-phosphate → Glyceraldehyde 3-phosphate + Indole in the cytosol. Tryptophan synthase (indoleglycerol phosphate) (EC 4.2.1.20), encoded by WP_008291849.1.
- Indole + L-Serine → H2O + L-Tryptophan in the cytosol. Tryptophan synthase (indole) (EC 4.2.1.20), encoded by WP_008291852.1.
- 2-Oxoglutarate + L-Phenylalanine ⇌ L-Glutamate + Phenylpyruvate in the cytosol. Phenylalanine transaminase (EC 2.6.1.9), encoded by WP_008290282.1 or WP_008290826.1 or WP_008291282.1 or WP_008291306.1.
- 2-Oxoglutarate + L-Tyrosine ⇌ 3-(4-Hydroxyphenyl)pyruvate + L-Glutamate in the cytosol. Tyrosine transaminase (EC 2.6.1.1, 2.6.1.5, 2.6.1.57), encoded by WP_008290826.1 or WP_008291282.1.
- Chorismate → Prephenate in the cytosol. Chorismate mutase (EC 5.4.99.5), encoded by WP_008292275.1.
- NAD+ + Prephenate → 3-(4-Hydroxyphenyl)pyruvate + CO2 + NADH in the cytosol. Prephenate dehydrogenase (EC 1.3.1.12), encoded by WP_008290858.1.
- H+ + Prephenate → CO2 + H2O + Phenylpyruvate in the cytosol. Prephenate dehydratase (EC 4.2.1.91), encoded by WP_008292275.1.

Genes: WP_008290070.1, WP_008289960.1, WP_008290019.1, WP_008292275.1, WP_043887852.1, WP_008291562.1, WP_008290485.1, WP_008290427.1, WP_008290042.1, WP_008290282.1, WP_008290826.1, WP_008291282.1, WP_008291306.1, WP_008290858.1, WP_008291853.1, WP_008291529.1, WP_081443590.1, WP_008291849.1, WP_008291852.1

Subsystem: Tyrosine, Tryptophan, and Phenylalanine Metabolism